Pathway: C5-Branched dibasic acid metabolism - Corynebacterium anserum
KEGG pathway cans00660
Organism: Corynebacterium anserum (Prokaryotes > Bacteria > Actinomycetota > Corynebacterium)
Genes are placed on KEGG's reference pathway by orthology. The organism may not use every step.
Class: Metabolism > Carbohydrate metabolism

Isoleucine biosynthesis, pyruvate => 2-oxobutanoate (module M00535, partly present):
1. Pyruvate => (R)-2-Methylmalate. Reaction R07399. No gene is listed for this step.
2. (R)-2-Methylmalate <=> 2-Methylmaleate. (R)-2-Methylmalate <=> 2-Methylmaleate + H2O (R03896, EC 4.2.1.35). Catalysed by 3-isopropylmalate/(R)-2-methylmalate dehydratase large subunit: leuC (GP473_05655); 3-isopropylmalate/(R)-2-methylmalate dehydratase small subunit: leuD (GP473_05650).
3. 2-Methylmaleate <=> D-erythro-3-Methylmalate. 2-Methylmaleate + H2O <=> D-erythro-3-Methylmalate (R03898, EC 4.2.1.35). Catalysed by 3-isopropylmalate/(R)-2-methylmalate dehydratase large subunit: leuC; 3-isopropylmalate/(R)-2-methylmalate dehydratase small subunit: leuD.
4. D-erythro-3-Methylmalate <=> 2-Oxobutanoate. 2-Oxobutanoate + CO2 + NADH + H+ <=> D-erythro-3-Methylmalate + NAD+ (R00994, EC 1.1.1.85). Catalysed by 3-isopropylmalate dehydrogenase: GP473_05770.

Further reactions:
- Pyruvate => (S)-2-Acetolactate. (S)-2-Acetolactate + CO2 <=> 2 Pyruvate (R00226, EC 2.2.1.6). Catalysed by acetolactate synthase I/II/III large subunit: GP473_02830, GP473_05815; acetolactate synthase I/III small subunit: ilvN (GP473_05810).
